Betaine biosynthesis via choline pathway in Ventosimonas gracilis

Class: Amine and polyamine biosynthesis. Proteins placed by automatic annotation (unreviewed entries).

Sub-pathway: betaine aldehyde from choline (cytochrome c reductase route)
Step 1 of 1: choline dehydrogenase (EC 1.1.99.1). Genes: AXE65_01005 (A0A139SVE3)
  choline + A = betaine aldehyde + AH2 [RHEA:17433]

Not placed at a step:
Other members. Genes: betI (AXE65_00995, A0A139SVI0)
